Tetrahydrofolate interconversion in Bartonella tamiae Th239

Class: One-carbon metabolism. Proteins placed by automatic annotation (unreviewed entries).

Member: glycine hydroxymethyltransferase (EC 2.1.2.1); D-alanine 2-hydroxymethyltransferase (EC 2.1.2.7). Genes: glyA (ME5_01406, J1JW96)
  (6R)-5,10-methylene-5,6,7,8-tetrahydrofolate + glycine + H2O = (6S)-5,6,7,8-tetrahydrofolate + L-serine [RHEA:15481]
  (6R)-5,10-methylene-5,6,7,8-tetrahydrofolate + D-alanine + H2O = 2-methylserine + (6S)-5,6,7,8-tetrahydrofolate [RHEA:10064]
Member: methylenetetrahydrofolate reductase (NADH) (EC 1.5.1.54); methylenetetrahydrofolate reductase [NAD(P)H] (EC 1.5.1.20). Genes: ME5_01630 (J0R0N5)
  (6S)-5-methyl-5,6,7,8-tetrahydrofolate + NAD(+) = (6R)-5,10-methylene-5,6,7,8-tetrahydrofolate + NADH + H(+) [RHEA:19821]
Member: methylenetetrahydrofolate dehydrogenase (NADP(+)) (EC 1.5.1.5); methenyltetrahydrofolate cyclohydrolase (EC 3.5.4.9). Genes: folD (ME5_01940, J0R1G0)
  (6R)-5,10-methylene-5,6,7,8-tetrahydrofolate + NADP(+) = (6R)-5,10-methenyltetrahydrofolate + NADPH [RHEA:22812]
  (6R)-5,10-methenyltetrahydrofolate + H2O = (6R)-10-formyltetrahydrofolate + H(+) [RHEA:23700]
